L-proline degradation into L-glutamate in Stegodyphus mimosarum

Class: Amino-acid degradation. Proteins placed by automatic annotation (unreviewed entries).

Sub-pathway: L-glutamate from L-proline
Step 2 of 2: L-glutamate gamma-semialdehyde dehydrogenase (EC 1.2.1.88). Genes: X975_03219 (A0A087UNQ7)
  L-glutamate 5-semialdehyde + NAD(+) + H2O = L-glutamate + NADH + 2 H(+) [RHEA:30235]
